Amino acid biosynthesis

Organism: Brassica oleracea
Source: Plant Reactome R-BOL-5655122; GO: amino acid biosynthetic process (GO:0008652)

Inferred computationally, by protein orthology, from the curated rice pathway; names of forms and residue numbers follow that pathway's proteins.

Parent pathway: Amino acid metabolism
Sub-pathways:
- Alanine biosynthesis III
- Beta-alanine biosynthesis I
- Beta-alanine biosynthesis II
- Beta-alanine biosynthesis III
- Arginine biosynthesis
- Arginine biosynthesis II (acetyl cycle)
- Arginine degradation
- Asparagine biosynthesis
- Asparagine biosynthesis III
- Aspartate biosynthesis I
- Canavanine biosynthesis
- Citrulline biosynthesis
- Cysteine biosynthesis I
- Glutamate biosynthesis I
- Glutamate biosynthesis IV
- Glutamate biosynthesis V
- Glutamine biosynthesis I
- Glycine biosynthesis I
- Histidine biosynthesis I
- Homocysteine biosynthesis
- Homoserine biosynthesis
- Isoleucine biosynthesis from threonine
- Leucine biosynthesis
- Lysine biosynthesis I
- Lysine biosynthesis II
- Lysine biosynthesis VI
- Methionine biosynthesis II
- Ornithine biosynthesis
- Phenylalanine biosynthesis I
- Tryptophan biosynthesis
- Proline biosynthesis I
- Proline biosynthesis V (from arginine)
- Threonine biosynthesis from homoserine
- Valine biosynthesis
- Chorismate biosynthesis
- Glycine betaine biosynthesis III

Participating genes (sub-pathways included) (261): Bo00751s090, Bo00805s020, Bo00915s040, Bo00955s010, Bo1g010790, Bo1g017520, Bo1g105090, Bo1g105100, Bo1g116230, Bo2g003960, Bo3g036050, Bo3g060550, Bo3g066150, Bo3g070250, Bo4g038460, Bo4g177560, Bo4g183080, Bo5g053510, Bo7g096410, Bo7g113080, Bo8g081230, Bo8g107520, Bo9g159630, LOC106292490, LOC106292581, LOC106292583, LOC106292759, LOC106292912, LOC106293455, LOC106293567, LOC106294858, LOC106295218, LOC106295275, LOC106295380, LOC106295575, LOC106295709, LOC106295911, LOC106296412, LOC106296503, LOC106296601, LOC106296664, LOC106296700, LOC106296770, LOC106296968, LOC106298495, LOC106298793, LOC106298819, LOC106300504, LOC106300546, LOC106301196, LOC106301233, LOC106301245, LOC106301303, LOC106301519, LOC106301761, LOC106301814, LOC106301865, LOC106302007, LOC106302185, LOC106302353, LOC106302675, LOC106303588, LOC106303780, LOC106304497, LOC106304601, LOC106305801, LOC106305805, LOC106305825, LOC106306456, LOC106306608, LOC106306669, LOC106306675, LOC106306752, LOC106306808, LOC106307016, LOC106307258, LOC106307369, LOC106307570, LOC106307576, LOC106307600, LOC106307631, LOC106307643, LOC106307676, LOC106308255, LOC106308688, LOC106308824, LOC106309309, LOC106309416, LOC106309536, LOC106309610, LOC106309680, LOC106309852, LOC106310556, LOC106310790, LOC106311364, LOC106311613, LOC106311702, LOC106311717, LOC106312081, LOC106312132, LOC106312314, LOC106312454, LOC106312526, LOC106312595, LOC106312669, LOC106312970, LOC106313030, LOC106313154, LOC106313218, LOC106313219, LOC106313263, LOC106313322, LOC106313559, LOC106313579, LOC106313582, LOC106313700, LOC106313738, LOC106314501, LOC106315408, LOC106316264, LOC106316405, LOC106316954, LOC106317063, LOC106317268, LOC106317861, LOC106317884, LOC106317904, LOC106318281, LOC106318315, LOC106318526, LOC106318636, LOC106318637, LOC106318648, LOC106318780, LOC106319040, LOC106319159, LOC106319375, LOC106319461, LOC106320081, LOC106320295, LOC106321389, LOC106322060, LOC106322507, LOC106322688, LOC106322832, LOC106322929, LOC106323744, LOC106324500, LOC106324637, LOC106324681, LOC106324892, LOC106325117, LOC106325144, LOC106325491, LOC106325524, LOC106325691, LOC106326014, LOC106326971, LOC106327270, LOC106327582, LOC106327621, LOC106327879, LOC106327911, LOC106327994, LOC106328027, LOC106328066, LOC106328077, LOC106328178, LOC106328228, LOC106328254, LOC106328310, LOC106328405, LOC106328475, LOC106328518, LOC106328523, LOC106328613, LOC106328742, LOC106328762, LOC106328800, LOC106328891, LOC106329084, LOC106329085, LOC106329170, LOC106330006, LOC106331291, LOC106331480, LOC106331886, LOC106332004, LOC106332023, LOC106332189, LOC106332590, LOC106332882, LOC106333077, LOC106334256, LOC106334809, LOC106334811, LOC106334812, LOC106334840, LOC106334931, LOC106334942, LOC106335236, LOC106335251, LOC106335352, LOC106335428, LOC106335591, LOC106335847, LOC106335866, LOC106336043, LOC106336071, LOC106336085, LOC106336146, LOC106336151, LOC106336357, LOC106336396, LOC106336455, LOC106336463, LOC106336609, LOC106336660, LOC106336768, LOC106336970, LOC106337138, LOC106337302, LOC106337354, LOC106337409, LOC106337426, LOC106337532, LOC106337552, LOC106338072, LOC106338331, LOC106339421, LOC106339520, LOC106339684, LOC106340238, LOC106341384, LOC106341740, LOC106341907, LOC106342005, LOC106342200, LOC106342414, LOC106342469, LOC106342476, LOC106342616, LOC106342670, LOC106342756, LOC106342767, LOC106342808, LOC106342873, LOC106342878, LOC106343009, LOC106343064, LOC106343135, LOC106343207, LOC106343494, LOC106343720, LOC106343728, LOC106343849, LOC106343866, LOC106343979, LOC106344027, LOC106344608, LOC106344960